Organism: Microbulbifer yueqingensis. Proteins placed by automatic annotation (unreviewed entries).

Sub-pathway: 3-deoxy-D-manno-octulosonate from D-ribulose 5-phosphate
Step 2 of 3: 3-deoxy-8-phosphooctulonate synthase (EC 2.5.1.55). Genes: kdsA (SAMN05216212_3014, A0A1G9E4C7)
  D-arabinose 5-phosphate + phosphoenolpyruvate + H2O = 3-deoxy-alpha-D-manno-2-octulosonate-8-phosphate + phosphate [RHEA:14053]

Pathway: 3-deoxy-D-manno-octulosonate biosynthesis (carbohydrate biosynthesis) in Microbulbifer yueqingensis.
